Pathway: Glycerophospholipid metabolism - Borrelia hermsii DAH
KEGG pathway bhr00564
Organism: Borrelia hermsii DAH (Prokaryotes > Bacteria > Spirochaetota > Borrelia)
Projected from a reference pathway through KEGG orthologs, so not all of it need apply to this organism.
Class: Metabolism > Lipid metabolism

## Reactions
Phosphatidate => CDP-diacylglycerol. CTP + Phosphatidate <=> Diphosphate + CDP-diacylglycerol (R01799, EC 2.7.7.41). Catalysed by phosphatidate cytidylyltransferase: BH0119.
sn-Glycero-3-phosphocholine => sn-Glycerol 3-phosphate + Choline. sn-Glycero-3-phosphocholine + H2O <=> Choline + sn-Glycerol 3-phosphate (R01030, EC 3.1.4.46). Catalysed by glycerophosphoryl diester phosphodiesterase: BH0241B.
sn-Glycerol 3-phosphate <=> Glycerone phosphate. sn-Glycerol 3-phosphate + NAD+ <=> Glycerone phosphate + NADH + H+ (R00842, EC 1.1.1.94). Catalysed by glycerol-3-phosphate dehydrogenase (NAD(P)+): BH0368.
1-Acyl-sn-glycerol 3-phosphate => Phosphatidate. Phosphatidate + CoA <=> 1-Acyl-sn-glycerol 3-phosphate + Acyl-CoA (R02241, EC 2.3.1.51). Catalysed by 1-acyl-sn-glycerol-3-phosphate acyltransferase: BH0037.
sn-Glycerol 3-phosphate <=> Glycerone phosphate. sn-Glycerol 3-phosphate + NADP+ <=> Glycerone phosphate + NADPH + H+ (R00844, EC 1.1.1.94). Catalysed by glycerol-3-phosphate dehydrogenase (NAD(P)+): BH0368.
sn-Glycerol 3-phosphate <=> Glycerone phosphate. sn-Glycerol 3-phosphate + FAD <=> Glycerone phosphate + FADH2 (R00848, EC 1.1.5.3). Catalysed by glycerol-3-phosphate dehydrogenase: BH0243.
sn-Glycerol 3-phosphate => 1-Acyl-sn-glycerol 3-phosphate. sn-Glycerol 3-phosphate + Acyl-CoA <=> 1-Acyl-sn-glycerol 3-phosphate + CoA (R00851, EC 2.3.1.15). Catalysed by glycerol-3-phosphate O-acyltransferase: BH0327.
sn-Glycero-3-phosphoethanolamine => Ethanolamine + sn-Glycerol 3-phosphate. sn-Glycero-3-phosphoethanolamine + H2O <=> Ethanolamine + sn-Glycerol 3-phosphate (R01470, EC 3.1.4.46). Catalysed by glycerophosphoryl diester phosphodiesterase: BH0241B.
CDP-diacylglycerol => Phosphatidylglycerophosphate. CDP-diacylglycerol + sn-Glycerol 3-phosphate <=> CMP + Phosphatidylglycerophosphate (R01801, EC 2.7.8.5). Catalysed by CDP-diacylglycerol---glycerol-3-phosphate 3-phosphatidyltransferase: BH0721.
CDP-diacylglycerol => Phosphatidylcholine. CDP-diacylglycerol + Choline <=> CMP + Phosphatidylcholine (R05794, EC 2.7.8.24). Catalysed by phosphatidylcholine synthase: BH0249.
